MapMan bin: Solute transport > carrier-mediated transport > APC superfamily > AAAP family
Species: Oryza sativa ssp. japonica
Database: MapMan bin assignment (PLAZA 5.0)
Identifier: 24.2.3.4
Parent bin: Solute transport > carrier-mediated transport > APC superfamily
Child terms with annotated genes: Solute transport > carrier-mediated transport > APC superfamily > AAAP family > amino acid transporter (AAP) (18); Solute transport > carrier-mediated transport > APC superfamily > AAAP family > amino acid transporter (LHT) (6); Solute transport > carrier-mediated transport > APC superfamily > AAAP family > proline transporter (ProT) (3); Solute transport > carrier-mediated transport > APC superfamily > AAAP family > amino acid transporter (ANT) (4); Solute transport > carrier-mediated transport > APC superfamily > AAAP family > auxin transporter (AUX/LAX) (5); Solute transport > carrier-mediated transport > APC superfamily > AAAP family > gamma-aminobutyric acid transporter (GAT) (4); Solute transport > carrier-mediated transport > APC superfamily > AAAP family > solute transporter (AAAP) (16)

Solute transport > carrier-mediated transport > APC superfamily > AAAP family > amino acid transporter (AAP) (18):
- LOC4324999 (amino acid permease 4)
- LOC4325092 (amino acid permease 8)
- LOC4325094 (amino acid permease 5)
- LOC4327987 (amino acid permease 3)
- LOC4330564 (probable amino acid permease 7)
- LOC4336122 (probable amino acid permease 7)
- LOC4337277 (probable amino acid permease 7)
- LOC4338844 (amino acid permease 3)
- LOC4340560 (amino acid permease 8)
- LOC4340561 (amino acid permease 4)
- LOC4341285 (amino acid permease 3)
- LOC4342343 (amino acid permease 6)
- LOC4349989 (amino acid permease 3)
- LOC4351675 (amino acid permease 3)
- LOC4351676 (amino acid permease 3)
- LOC4351717 (amino acid permease 6)
- LOC4351718 (amino acid permease 3)
- OsAAP11G

Solute transport > carrier-mediated transport > APC superfamily > AAAP family > amino acid transporter (LHT) (6):
- LOC4336662 (lysine histidine transporter-like 8)
- LOC4344567 (lysine histidine transporter 1)
- LOC4336065 (lysine histidine transporter-like 6)
- LOC107276054 (lysine histidine transporter 1)
- LOC4352231 (lysine histidine transporter-like 8)
- LOC4351877 (lysine histidine transporter 2)

Solute transport > carrier-mediated transport > APC superfamily > AAAP family > proline transporter (ProT) (3):
LOC4342166, LOC4333560, LOC4324989

Solute transport > carrier-mediated transport > APC superfamily > AAAP family > amino acid transporter (ANT) (4):
LOC4342775, LOC4336684, LOC4330274, LOC4334572

Solute transport > carrier-mediated transport > APC superfamily > AAAP family > auxin transporter (AUX/LAX) (5):
- LOC4348107 (auxin transporter-like protein 3)
- LOC4332229 (auxin transporter-like protein 3)
- LOC4349885 (putative auxin transporter-like protein 4)
- LOC4324749 (auxin transporter-like protein 1)
- LOC4338948 (auxin transporter-like protein 2)

Solute transport > carrier-mediated transport > APC superfamily > AAAP family > gamma-aminobutyric acid transporter (GAT) (4):
- LOC4324757 (GABA transporter 1)
- LOC4326627 (probable GABA transporter 2)
- LOC4339758 (probable GABA transporter 2)
- LOC4348621 (GABA transporter 1)

Solute transport > carrier-mediated transport > APC superfamily > AAAP family > solute transporter (AAAP) (16):
LOC107276021 LOC4325958 LOC4325959 LOC4327515 LOC4327977 LOC4328577 LOC4330594 LOC4330966 LOC4336049 LOC4340559 LOC4340751 LOC4341591 LOC4341650 LOC4352600 Os04g0201800 OsATL14
